Myo-inositol degradation into acetyl-CoA in Bacillus oleivorans

Class: Polyol metabolism. Proteins placed by automatic annotation (unreviewed entries).

Sub-pathway: acetyl-CoA from myo-inositol
Step 7 of 7: methylmalonate-semialdehyde dehydrogenase (CoA acylating) (EC 1.2.1.27). Genes: iolA (SAMN05877753_106120, A0A285D058)
  2-methyl-3-oxopropanoate + NAD(+) + CoA + H2O = propanoyl-CoA + hydrogencarbonate + NADH + H(+) [RHEA:20804]
  3-oxopropanoate + NAD(+) + CoA + H2O = hydrogencarbonate + acetyl-CoA + NADH + H(+) [RHEA:76615]
